Organism: Kingella denitrificans ATCC 33394. Proteins placed by automatic annotation (unreviewed entries).

Sub-pathway: L-cysteine from L-serine
Step 1 of 2: serine O-acetyltransferase (EC 2.3.1.30). Genes: cysE (HMPREF9098_0043, F0EW10)
  L-serine + acetyl-CoA = O-acetyl-L-serine + CoA [RHEA:24560]
Step 2 of 2: cysteine synthase (EC 2.5.1.47). Genes: cysK (HMPREF9098_1196, F0EZB2)
  O-acetyl-L-serine + hydrogen sulfide = L-cysteine + acetate [RHEA:14829]

Pathway: L-cysteine biosynthesis (amino-acid biosynthesis) in Kingella denitrificans ATCC 33394.
